Dimethylallyl diphosphate biosynthesis in Mycolicibacterium chubuense

Class: Isoprenoid biosynthesis. Proteins placed by automatic annotation (unreviewed entries).

Sub-pathway: dimethylallyl diphosphate from (2E)-4-hydroxy-3-methylbutenyl diphosphate
Step 1 of 1: 4-hydroxy-3-methylbut-2-enyl diphosphate reductase (EC 1.17.7.4). Genes: ispH (MCHUDSM44219_03814, A0A0J6VWH1)
  isopentenyl diphosphate + 2 oxidized [2Fe-2S]-[ferredoxin] + H2O = (2E)-4-hydroxy-3-methylbut-2-enyl diphosphate + 2 reduced [2Fe-2S]-[ferredoxin] + 2 H(+) [RHEA:24488]
  dimethylallyl diphosphate + 2 oxidized [2Fe-2S]-[ferredoxin] + H2O = (2E)-4-hydroxy-3-methylbut-2-enyl diphosphate + 2 reduced [2Fe-2S]-[ferredoxin] + 2 H(+) [RHEA:24825]

Sub-pathway: dimethylallyl diphosphate from isopentenyl diphosphate
Step 1 of 1: isopentenyl-diphosphate Delta-isomerase (EC 5.3.3.2). Genes: idi (MCHUDSM44219_03379, A0A0J6W3Y5)
  isopentenyl diphosphate = dimethylallyl diphosphate [RHEA:23284]
